L-glutamate degradation via mesaconate pathway in Natrialba asiatica DSM 12278

Class: Amino-acid degradation. Proteins placed by automatic annotation (unreviewed entries).

Sub-pathway: acetate and pyruvate from L-glutamate
Step 1 of 4: methylaspartate mutase (EC 5.4.99.1). Genes: glmE (C481_11894, M0APT7), glmS (C481_11899, M0AQY0)
  (2S,3S)-3-methyl-L-aspartate = L-glutamate [RHEA:12857]
Step 2 of 4: methylaspartate ammonia-lyase (EC 4.3.1.2). Genes: C481_11889 (M0ANN1)
  (2S,3S)-3-methyl-L-aspartate = mesaconate + NH4(+) [RHEA:12829]
